Aminoacyl-tRNA biosynthesis in Ailuropoda melanoleuca
Subsystem of 9646 (GEMsforTrophicLevels), a genome-scale metabolic model of Ailuropoda melanoleuca. It holds 21 reactions and 22 genes.

- ATP + tRNA(tyr) + tyrosine => AMP + L-tyrosyl-tRNA(tyr) + PPi in the cytosol. HMR_5130 (EC 6.1.1.1), encoded by YARS1 or ENSAMEG00000027555.
- alanine + ATP + tRNA(ala) => AMP + L-alanyl-tRNA(ala) + PPi in the cytosol. HMR_5131 (EC 6.1.1.7), encoded by AARS1.
- arginine + ATP + tRNA(arg) => AMP + L-arginyl-tRNA(arg) + PPi in the cytosol. HMR_5132 (EC 6.1.1.19), encoded by RARS1.
- asparagine + ATP + tRNA(asn) => AMP + L-asparaginyl-tRNA(asn) + PPi in the cytosol. HMR_5133 (EC 6.1.1.22), encoded by NARS1.
- aspartate + ATP + tRNA(asp) => AMP + L-aspartyl-tRNA(asp) + PPi in the cytosol. HMR_5134 (EC 6.1.1.12), encoded by DARS1.
- ATP + cysteine + tRNA(cys) => AMP + L-cysteinyl-tRNA(cys) + PPi in the cytosol. HMR_5135 (EC 6.1.1.16), encoded by CARS1.
- ATP + glutamine + tRNA(gln) => AMP + L-glutaminyl-tRNA(gln) + PPi in the cytosol. HMR_5136 (EC 6.1.1.18), encoded by QARS1.
- ATP + glutamate + tRNA(glu) => AMP + L-glutamyl-tRNA(glu) + PPi in the cytosol. HMR_5137 (EC 6.1.1.17), encoded by EPRS1.
- ATP + glycine + tRNA(gly) => AMP + glycyl-tRNA(gly) + PPi in the cytosol. HMR_5138 (EC 6.1.1.14), encoded by GARS1.
- ATP + histidine + tRNA(his) => AMP + L-histidyl-tRNA(his) + PPi in the cytosol. HMR_5139 (EC 6.1.1.21), encoded by HARS1.
- ATP + isoleucine + tRNA(ile) => AMP + L-isoleucyl-tRNA(ile) + PPi in the cytosol. HMR_5140 (EC 6.1.1.5), encoded by IARS1.
- ATP + leucine + tRNA(leu) => AMP + L-leucyl-tRNA(leu) + PPi in the cytosol. HMR_5141 (EC 6.1.1.4), encoded by LARS1.
- ATP + lysine + tRNA(lys) => AMP + L-lysyl-tRNA(lys) + PPi in the cytosol. HMR_5142 (EC 6.1.1.6), encoded by KARS1.
- ATP + methionine + tRNA(met) => AMP + L-methionyl-tRNA(met) + PPi in the cytosol. HMR_5143 (EC 6.1.1.10), encoded by MARS1.
- 10-formyl-THF + L-methionyl-tRNA(met) => N-formylmethionyl-tRNA + THF in the cytosol. HMR_5144 (EC 2.1.2.9), encoded by MTFMT.
- ATP + phenylalanine + tRNA(phe) => AMP + L-phenylalanyl-tRNA(phe) + PPi in the cytosol. HMR_5145 (EC 6.1.1.20), encoded by FARSB and FARSA.
- ATP + proline + tRNA(pro) => AMP + L-prolyl-tRNA(pro) + PPi in the cytosol. HMR_5146 (EC 6.1.1.15), encoded by EPRS1.
- ATP + serine + tRNA(ser) => AMP + L-seryl-tRNA(ser) + PPi in the cytosol. HMR_5147 (EC 6.1.1.11), encoded by SARS1.
- ATP + threonine + tRNA(thr) => AMP + L-threonyl-tRNA(thr) + PPi in the cytosol. HMR_5148 (EC 6.1.1.3), encoded by TARS1.
- ATP + tRNA(trp) + tryptophan => AMP + L-tryptophanyl-tRNA(trp) + PPi in the cytosol. HMR_5149 (EC 6.1.1.2), encoded by WARS1.
- ATP + tRNA(val) + valine => AMP + L-valyl-tRNA(val) + PPi in the cytosol. HMR_5150 (EC 6.1.1.9), encoded by VARS1.

Genes: YARS1, ENSAMEG00000027555, AARS1, RARS1, NARS1, DARS1, CARS1, QARS1, EPRS1, GARS1, HARS1, IARS1, LARS1, KARS1, MARS1, MTFMT, FARSB, FARSA, SARS1, TARS1, WARS1, VARS1